Gut microbiome atlas model msp_0160: Aminobenzoate degradation
Organism: [Faecalitalea] sp. UBA637 (metagenomic species pangenome msp_0160)
5 reactions.
The model file names no subsystems; reactions are grouped by the subsystem or pathway that their identifiers have in BiGG, VMH, KEGG or MetaCyc, so a group may be only a fragment of its pathway.

1. Benzoyl phosphate phosphohydrolase (rxn01034), EC 3.6.1.7
   H2O + Benzoyl phosphate => Phosphate + 2 H+ + Benzoate  (cytosol)

2. Nitrile aminohydrolase (rxn03870), EC 3.5.5.1
   2 H2O + Cyanobenzene <=> NH3 + Benzoate  (cytosol)

3. 4-Nitrophenyl phosphate phosphohydrolase (rxn02166), EC 3.1.3.1, 3.1.3.2, 3.1.3.41
   H2O + 4-Nitrophenyl phosphate => Phosphate + H+ + PNP  (cytosol)

4. Acylamide aminohydrolase (rxn03869), EC 3.5.1.4
   H2O + Benzamide => NH3 + Benzoate  (cytosol)

5. 3-hydroxy-5-oxohexanoyl-CoA:acetate CoA-transferase (rxn07623), EC 2.8.3.8
   Acetyl-CoA + 3-Hydroxy-5-oxohexanoate <=> Acetate + 3-Hydroxy-5-oxohexanoyl-CoA  (cytosol)